Tetrahydrofolate biosynthesis in Saccharomonospora glauca K62

Class: Cofactor biosynthesis. Proteins placed by automatic annotation (unreviewed entries).

Sub-pathway: 2-amino-4-hydroxy-6-hydroxymethyl-7,8-dihydropteridine diphosphate from 7,8-dihydroneopterin triphosphate
Step 3 of 4: dihydroneopterin aldolase (EC 4.1.2.25). Genes: SacglDRAFT_03952 (I1D770)
  7,8-dihydroneopterin = 6-hydroxymethyl-7,8-dihydropterin + glycolaldehyde [RHEA:10540]
Step 4 of 4: 2-amino-4-hydroxy-6-hydroxymethyldihydropteridine diphosphokinase (EC 2.7.6.3). Genes: SacglDRAFT_03951 (I1D769)
  6-hydroxymethyl-7,8-dihydropterin + ATP = (7,8-dihydropterin-6-yl)methyl diphosphate + AMP + H(+) [RHEA:11412]

Sub-pathway: 7,8-dihydrofolate from 2-amino-4-hydroxy-6-hydroxymethyl-7,8-dihydropteridine diphosphate and 4-aminobenzoate
Step 1 of 2: dihydropteroate synthase (EC 2.5.1.15). Genes: SacglDRAFT_03953 (I1D771)
  (7,8-dihydropterin-6-yl)methyl diphosphate + 4-aminobenzoate = 7,8-dihydropteroate + diphosphate [RHEA:19949]

Not placed at a step:
Other members. Genes: SacglDRAFT_01265 (I1CZS2)
